Phospholipid metabolism in Caloramator fervidus

Class: Lipid metabolism. Proteins placed by automatic annotation (unreviewed entries).

Member: phosphate acyltransferase (EC 2.3.1.274). Genes: plsX (SAMN05660865_00717, A0A1H5TYK1)
  a fatty acyl-[ACP] + phosphate = an acyl phosphate + holo-[ACP] [RHEA:42292]
